Vancomycin resistance - Novibacillus thermophilus
KEGG pathway ntr01502
Organism: Novibacillus thermophilus (Prokaryotes > Bacteria > Bacilli > Novibacillus)
The steps and any description are KEGG's general ones. This genome's genes are matched to them by orthology.
Class: Human Diseases > Drug resistance: antimicrobial

## Genes
* B0W44_04520: D-alanine--D-alanine ligase A [K01921; EC 6.3.2.4]
* B0W44_01690: alanine racemase [K01775; EC 5.1.1.1]
* B0W44_14395: hypothetical protein [K01929; EC 6.3.2.10]
* B0W44_06665: hypothetical protein [K01929; EC 6.3.2.10]
* B0W44_06670: phospho-N-acetylmuramoyl-pentapeptide-transferase [K01000; EC 2.7.8.13]
* B0W44_06685: undecaprenyldiphospho-muramoylpentapeptide beta-N-acetylglucosaminyltransferase [K02563; EC 2.4.1.227]
* B0W44_01390: hypothetical protein [K07260; EC 3.4.17.14]
